Arginine and proline metabolism in Lactobacillus panis DSM 6035
Subsystem of AGORA2 Lactobacillus panis DSM 6035, a genome-scale metabolic model of Lactobacillus panis DSM 6035, version 2.01. It holds 12 reactions and 9 genes.
Reactions are grouped by the subsystem they have in other AGORA2 strains.

reaction | equation | compartment | EC | gene rule | PMID
5-deoxyadenosine nuclosidase | 5-Deoxyadenosine + H2O => 5-deoxyribose + Adenine | cytoplasm | - | - | -
amidase | 4-Guanidinobutanamide + H2O => 4-Guanidinobutanoate + Ammonium | cytoplasm | 3.5.1.4 | FD32_RS07875 or FD32_RS01775 | -
amidase | H2O + 2-Phenylacetamide => Ammonium + phenylacetate | cytoplasm | 3.5.1.4 | FD32_RS07875 or FD32_RS01775 | -
amidase | Acetamide + H2O => Acetate + Ammonium | cytoplasm | 3.5.1.4 | FD32_RS01775 or FD32_RS07875 | -
amidase | Acrylamide + H2O => acrylate + Ammonium | cytoplasm | 3.5.1.4 | FD32_RS01775 or FD32_RS07875 | -
L-Erythro-4-Hydroxyglutamate:2-Oxoglutarate Aminotransferase | 2-Oxoglutarate + erythro-4-hydroxy-L-glutamate(1-) => 4-hydroxy-2-oxoglutarate(2-) + L-glutamate | cytoplasm | 2.6.1.1 | FD32_RS04165 or FD32_RS02795 | -
2-dehydro-3-deoxy-phosphogluconate aldolase | 4-hydroxy-2-oxoglutarate(2-) <=> glyoxylate + Pyruvate | cytoplasm | 4.1.2.14 | FD32_RS06540 and FD32_RS06540 | -
glutamate 5-kinase | ATP + L-glutamate => ADP + L-Glutamate 5-phosphate | cytoplasm | 2.7.2.11 | FD32_RS00020 | -
Glutamate-5-semialdehyde dehydrogenase, reversible | L-Glutamate 5-phosphate + H+ + NADPH <=> L-Glutamate 5-semialdehyde + NADP+ + phosphate | cytoplasm | 1.2.1.41 | FD32_RS00015 | -
methylthioadenosine nucleosidase | 5-Methylthioadenosine + H2O => 5-Methylthio-D-ribose + Adenine | cytoplasm | 3.2.2.16 | FD32_RS09590 and FD32_RS09590 | -
L-ProlineNADP+ 5-oxidoreductase | NADP+ + L-proline <=> 1-Pyrroline-5-carboxylate + 2 H+ + NADPH | cytoplasm | 1.5.1.2 | FD32_RS01780 | -
L-ProlineNAD+ 5-Oxidoreductase | NAD+ + L-proline => 1-Pyrroline-5-carboxylate + 2 H+ + NADH | cytoplasm | 1.5.1.2, 1.5.99.8 | FD32_RS01780 | -

Genes: FD32_RS07875, FD32_RS01775, FD32_RS06540, FD32_RS04165, FD32_RS02795, FD32_RS00015, FD32_RS00020, FD32_RS09590, FD32_RS01780